Terpenoid backbone biosynthesis - Serratia sarumanii
KEGG pathway ssar00900
Organism: Serratia sarumanii (Prokaryotes > Bacteria > Enterobacteria > Serratia)
Genes are placed on KEGG's reference pathway by orthology. The organism may not use every step.
Only part of this genome's gene assignments is listed here.
Class: Metabolism > Metabolism of terpenoids and polyketides

Terpenoids, also known as isoprenoids, are a large class of natural products consisting of isoprene (C5) units. There are two biosynthetic pathways, the mevalonate pathway and the non-mevalonate pathway or the MEP/DOXP pathway, for the terpenoid building blocks: isopentenyl diphosphate (IPP) and dimethylallyl diphosphate (DMAPP). The action of prenyltransferases then generates higher-order building blocks: geranyl diphosphate (GPP), farsenyl diphosphate (FPP), and geranylgeranyl diphosphate (GGPP), which are the precursors of monoterpenoids (C10), sesquiterpenoids (C15), and diterpenoids (C20), respectively. Condensation of these building blocks gives rise to the precursors of sterols (C30) and carotenoids (C40). The MEP/DOXP pathway is absent in higher animals and fungi, but in green plants the MEP/DOXP and mevalonate pathways co-exist in separate cellular compartments. The MEP/DOXP pathway, operating in the plastids, is responsible for the formation of essential oil monoterpenes and linalyl acetate, some sesquiterpenes, diterpenes, and carotenoids and phytol. The mevalonate pathway, operating in the cytosol, gives rise to triterpenes, sterols, and most sesquiterpenes.

C5 isoprenoid biosynthesis, non-mevalonate pathway (module M00096, partly present)
1. D-Glyceraldehyde 3-phosphate + Pyruvate <=> 1-Deoxy-D-xylulose 5-phosphate. Pyruvate + D-Glyceraldehyde 3-phosphate <=> 1-Deoxy-D-xylulose 5-phosphate + CO2 (R05636, EC 2.2.1.7). Catalysed by 1-deoxy-D-xylulose-5-phosphate synthase: dxs (SSARUM_000961).
2. 1-Deoxy-D-xylulose 5-phosphate => 2-C-Methyl-D-erythritol 4-phosphate. 2-C-Methyl-D-erythritol 4-phosphate + NADP+ <=> 1-Deoxy-D-xylulose 5-phosphate + NADPH + H+ (R05688, EC 1.1.1.267). Catalysed by 1-deoxy-D-xylulose-5-phosphate reductoisomerase: ispC (SSARUM_003768).
3. 2-C-Methyl-D-erythritol 4-phosphate => 4-(Cytidine 5'-diphospho)-2-C-methyl-D-erythritol. 2-C-Methyl-D-erythritol 4-phosphate + CTP <=> 4-(Cytidine 5'-diphospho)-2-C-methyl-D-erythritol + Diphosphate (R05633, EC 2.7.7.60). Catalysed by 2-C-methyl-D-erythritol 4-phosphate cytidylyltransferase: ispD (SSARUM_000748).
4. 4-(Cytidine 5'-diphospho)-2-C-methyl-D-erythritol => 2-Phospho-4-(cytidine 5'-diphospho)-2-C-methyl-D-erythritol. 4-(Cytidine 5'-diphospho)-2-C-methyl-D-erythritol + ATP <=> 2-Phospho-4-(cytidine 5'-diphospho)-2-C-methyl-D-erythritol + ADP (R05634, EC 2.7.1.148). Catalysed by 4-diphosphocytidyl-2-C-methyl-D-erythritol kinase: ispE (SSARUM_001923).
5. 2-Phospho-4-(cytidine 5'-diphospho)-2-C-methyl-D-erythritol => 2-C-Methyl-D-erythritol 2,4-cyclodiphosphate. 2-Phospho-4-(cytidine 5'-diphospho)-2-C-methyl-D-erythritol <=> 2-C-Methyl-D-erythritol 2,4-cyclodiphosphate + CMP (R05637, EC 4.6.1.12). Catalysed by 2-C-methyl-D-erythritol 2,4-cyclodiphosphate synthase: ispF (SSARUM_000749).
6. 2-C-Methyl-D-erythritol 2,4-cyclodiphosphate => 1-Hydroxy-2-methyl-2-butenyl 4-diphosphate. 2-C-Methyl-D-erythritol 2,4-cyclodiphosphate + 2 Reduced ferredoxin <=> 1-Hydroxy-2-methyl-2-butenyl 4-diphosphate + H2O + 2 Oxidized ferredoxin (R08689, EC 1.17.7.1). Catalysed by (E)-4-hydroxy-3-methylbut-2-enyl-diphosphate synthase: ispG (SSARUM_003600). Alternatively: 1-Hydroxy-2-methyl-2-butenyl 4-diphosphate + H2O + Oxidized flavodoxin <=> 2-C-Methyl-D-erythritol 2,4-cyclodiphosphate + Reduced flavodoxin (R10859, EC 1.17.7.3). Catalysed by (E)-4-hydroxy-3-methylbut-2-enyl-diphosphate synthase: ispG.
7. 1-Hydroxy-2-methyl-2-butenyl 4-diphosphate => Isopentenyl diphosphate. 1-Hydroxy-2-methyl-2-butenyl 4-diphosphate + 2 Reduced ferredoxin + 2 H+ <=> Isopentenyl diphosphate + 2 Oxidized ferredoxin + H2O (R05884, EC 1.17.7.4). Catalysed by 4-hydroxy-3-methylbut-2-en-1-yl diphosphate reductase: ispH (SSARUM_000635).
8. Isopentenyl diphosphate <=> Dimethylallyl diphosphate. Reaction R01123.

C10-C20 isoprenoid biosynthesis, bacteria (module M00364, partly present)
1. Dimethylallyl diphosphate + Isopentenyl diphosphate => Geranyl diphosphate. Dimethylallyl diphosphate + Isopentenyl diphosphate <=> Diphosphate + Geranyl diphosphate (R01658, EC 2.5.1.1). Catalysed by farnesyl diphosphate synthase: ispA (SSARUM_000962).
2. Geranyl diphosphate + Isopentenyl diphosphate => trans,trans-Farnesyl diphosphate. Geranyl diphosphate + Isopentenyl diphosphate <=> Diphosphate + trans,trans-Farnesyl diphosphate (R02003, EC 2.5.1.10). Catalysed by farnesyl diphosphate synthase: ispA.
3. trans,trans-Farnesyl diphosphate + Isopentenyl diphosphate => Geranylgeranyl diphosphate. Reaction R02061.

Further reactions
- Acetyl-CoA <=> Acetoacetyl-CoA. 2 Acetyl-CoA <=> CoA + Acetoacetyl-CoA (R00238, EC 2.3.1.9). Catalysed by acetyl-CoA C-acetyltransferase: SSARUM_000510.
- trans-Anhydromevalonate 5-phosphate => Isopentenyl phosphate. trans-Anhydromevalonate 5-phosphate <=> Isopentenyl phosphate + CO2 (R12895, EC 4.1.1.126). Catalysed by flavin prenyltransferase: SSARUM_003309.
- 1-Hydroxy-2-methyl-2-butenyl 4-diphosphate => Dimethylallyl diphosphate. Dimethylallyl diphosphate + 2 Oxidized ferredoxin + H2O <=> 1-Hydroxy-2-methyl-2-butenyl 4-diphosphate + 2 Reduced ferredoxin + 2 H+ (R08210, EC 1.17.7.4). Catalysed by 4-hydroxy-3-methylbut-2-en-1-yl diphosphate reductase: ispH.
- trans,trans-Farnesyl diphosphate => di-trans,poly-cis-Undecaprenyl diphosphate. trans,trans-Farnesyl diphosphate + 8 Isopentenyl diphosphate <=> di-trans,poly-cis-Undecaprenyl diphosphate + 8 Diphosphate (R06447, EC 2.5.1.31). Catalysed by undecaprenyl diphosphate synthase: ispU (SSARUM_003767).
- trans,trans-Farnesyl diphosphate => all-trans-Octaprenyl diphosphate. trans,trans-Farnesyl diphosphate + 5 Isopentenyl diphosphate <=> all-trans-Octaprenyl diphosphate + 5 Diphosphate (R09248, EC 2.5.1.90). Catalysed by octaprenyl-diphosphate synthase: ispB (SSARUM_000367).
